Proline degradation in Candidatus Rhodoluna planktonica MWH-Dar1

Genome GCF_001854225.1 (Actinomycetota); 1 of 2 orthologous groups present.

- AdhE, Succinate-semialdehyde dehydrogenase (COG1012; EC 1.2.1.16): A4Z71_RS00370 (WP_070954031.1, 504 aa), A4Z71_RS00385 (WP_070954034.1, 493 aa), A4Z71_RS01150 (WP_070955185.1, 487 aa), A4Z71_RS02050 (WP_070954312.1, 497 aa), A4Z71_RS04715 (WP_070954774.1, 478 aa), A4Z71_RS04990 (WP_070954820.1, 504 aa), A4Z71_RS05970 (WP_070954995.1, 478 aa), A4Z71_RS06000 (WP_070955001.1, 487 aa)
  (1) succinate semialdehyde + NADP(+) + H2O = succinate + NADPH + 2 H(+). (2) succinate semialdehyde + NAD(+) + H2O = succinate + NADH + 2 H(+)
Not found in this genome: PutA (COG0506)
